Organism: Rattus norvegicus (translated from human by orthology)

Regulation collected from pathway and interaction resources:
A0A0G2JSI8 regulates transcription of [this gene product] [HTRIdb; PMID 20610535]

Target: Pkd1l1
Identifier: F1M1X0